L-arginine biosynthesis in Microbacterium ginsengisoli

Class: Amino-acid biosynthesis. Proteins placed by automatic annotation (unreviewed entries).

Sub-pathway: N(2)-acetyl-L-ornithine from L-glutamate
Step 1 of 4: amino-acid N-acetyltransferase (EC 2.3.1.1); glutamate N-acetyltransferase (EC 2.3.1.35). Genes: argJ (RR49_01701, A0A0F0LUG8)
  L-glutamate + acetyl-CoA = N-acetyl-L-glutamate + CoA + H(+) [RHEA:24292]
  N(2)-acetyl-L-ornithine + L-glutamate = N-acetyl-L-glutamate + L-ornithine [RHEA:15349]
Step 2 of 4: acetylglutamate kinase (EC 2.7.2.8). Genes: argB (RR49_01702, A0A0F0LVN9)
  N-acetyl-L-glutamate + ATP = N-acetyl-L-glutamyl 5-phosphate + ADP [RHEA:14629]
Step 3 of 4: N-acetyl-gamma-glutamyl-phosphate reductase (EC 1.2.1.38). Genes: argC (RR49_01700, A0A0F0LTA7)
  N-acetyl-L-glutamate 5-semialdehyde + phosphate + NADP(+) = N-acetyl-L-glutamyl 5-phosphate + NADPH + H(+) [RHEA:21588]

Sub-pathway: carbamoyl phosphate from bicarbonate
Step 1 of 1: carbamoyl-phosphate synthase (glutamine-hydrolyzing) (EC 6.3.5.5). Genes: carA (RR49_02188, A0A0F0LTY8)
  hydrogencarbonate + L-glutamine + 2 ATP + H2O = carbamoyl phosphate + L-glutamate + 2 ADP + phosphate + 2 H(+) [RHEA:18633]
  L-glutamine + H2O = L-glutamate + NH4(+) [RHEA:15889]
Step 1 of 1: carbamoyl-phosphate synthase (glutamine-hydrolyzing) (EC 6.3.5.5); carbamoyl-phosphate synthase (ammonia) (EC 6.3.4.16). Genes: carB (RR49_02189, A0A0F0LWJ0)
  hydrogencarbonate + L-glutamine + 2 ATP + H2O = carbamoyl phosphate + L-glutamate + 2 ADP + phosphate + 2 H(+) [RHEA:18633]
  hydrogencarbonate + NH4(+) + 2 ATP = carbamoyl phosphate + 2 ADP + phosphate + 2 H(+) [RHEA:18029]

Sub-pathway: L-arginine from L-ornithine and carbamoyl phosphate
Step 2 of 3: argininosuccinate synthase (EC 6.3.4.5). Genes: argG (RR49_02041, A0A0F0LTE1)
  L-citrulline + L-aspartate + ATP = 2-(N(omega)-L-arginino)succinate + AMP + diphosphate + H(+) [RHEA:10932]
Step 3 of 3: argininosuccinate lyase (EC 4.3.2.1). Genes: argH (RR49_01705, A0A0F0LTB2)
  2-(N(omega)-L-arginino)succinate = fumarate + L-arginine [RHEA:24020]
